Transport, extracellular in Clostridium perfringens WAL 14572 (part 2 of 3)
Subsystem of AGORA2 Clostridium perfringens WAL 14572, a genome-scale metabolic model of Clostridium perfringens WAL 14572, version 2.01. It holds 491 reactions and 128 genes.

165. beta-glucuronidase reaction product export Desmethylastemizole (DES_ASTZLte)
   Desmethylastemizole [cytosol] -> Desmethylastemizole [extracellular space]

166. Dextrin uptake via ABC transporter (DEXTRINabc)
   ATP [cytosol] + Dextrin [extracellular space] + H2O [cytosol] -> ADP [cytosol] + Dextrin [cytosol] + H+ [cytosol] + phosphate [cytosol]

167. Gemcitabine (2,2-difluorodeoxycytidine) Purine nucleoside ABC transporter (DFDCYTDabc)
   ATP [cytosol] + Gemcitabine [extracellular space] + H2O [cytosol] -> ADP [cytosol] + Gemcitabine [cytosol] + H+ [cytosol] + phosphate [cytosol]

168. 2,2-Difluorodeoxyuridine export (DFDURIte)
   2,2-Difluorodeoxyuridine [cytosol] -> 2,2-Difluorodeoxyuridine [extracellular space]

169. transport of D-Glucuronate Digoxin 16-Glucuronide (DIGOXIN_GLCt)
   Digoxin 16-Glucuronide [extracellular space] -> Digoxin 16-Glucuronide [cytosol]
   Genes: 742739.3.2777_58.peg

170. beta-glucuronidase reaction product export Digoxin (DIGOXINte)
   Digoxin [cytosol] -> Digoxin [extracellular space]

171. transport of D-Glucuronate Deleobuvir Glucuronide (DLB_GLCt)
   Deleobuvir Glucuronide [extracellular space] -> Deleobuvir Glucuronide [cytosol]
   Genes: 742739.3.2777_58.peg

172. beta-glucuronidase reaction product export Deleobuvir (DLBte)
   Deleobuvir [cytosol] -> Deleobuvir [extracellular space]

173. Dimethylamine transport via proton symport, reversible (DMAt2r)
   Dimethylamine [extracellular space] + H+ [extracellular space] <-> Dimethylamine [cytosol] + H+ [cytosol]

174. beta-glucuronidase reaction product export 5-O-Desmethyl Donepezil (DNPZ_5DESte)
   5-O-Desmethyl Donepezil [cytosol] -> 5-O-Desmethyl Donepezil [extracellular space]

175. beta-glucuronidase reaction product export 6-O-Desmethyldonepezil (DNPZ_6DESte)
   6-O-Desmethyldonepezil [cytosol] -> 6-O-Desmethyldonepezil [extracellular space]

176. transport of D-Glucuronate Donepezil Metabolite M11 (DNPZ_M11t)
   Donepezil Metabolite M11 [extracellular space] -> Donepezil Metabolite M11 [cytosol]
   Genes: 742739.3.2777_58.peg

177. transport of D-Glucuronate Donepezil Metabolite M12 (DNPZ_M12t)
   Donepezil Metabolite M12 [extracellular space] -> Donepezil Metabolite M12 [cytosol]
   Genes: 742739.3.2777_58.peg

178. transport of D-Glucuronate Donepezil Metabolite M13 (DNPZ_M13t)
   Donepezil Metabolite M13 [extracellular space] -> Donepezil Metabolite M13 [cytosol]
   Genes: 742739.3.2777_58.peg

179. transport of D-Glucuronate Donepezil Metabolite M14 (DNPZ_M14t)
   Donepezil Metabolite M14 [extracellular space] -> Donepezil Metabolite M14 [cytosol]
   Genes: 742739.3.2777_58.peg

180. beta-glucuronidase reaction product export Donepezil Metabolite M9 (DNPZ_M9te)
   Donepezil Metabolite M9 [cytosol] -> Donepezil Metabolite M9 [extracellular space]

181. transport of D-Glucuronate Etravarine Dihydroxylated Glucuronide (DOH_ETR_GLCt)
   Etravarine Dihydroxylated Glucuronide [extracellular space] -> Etravarine Dihydroxylated Glucuronide [cytosol]
   Genes: 742739.3.2777_58.peg

182. beta-glucuronidase reaction product export Etravarine Dihydroxylated (M4  M5  M6) (DOH_ETRte)
   Etravarine Dihydroxylated (M4, M5, M6) [cytosol] -> Etravarine Dihydroxylated (M4, M5, M6) [extracellular space]

183. transport of D-Glucuronate Dihydroxyvoriconazole Glucuronide (DOH_VCZ_GLCt)
   Dihydroxyvoriconazole Glucuronide [extracellular space] -> Dihydroxyvoriconazole Glucuronide [cytosol]
   Genes: 742739.3.2777_58.peg

184. beta-glucuronidase reaction product export Dihydroxyvoriconazole (DOH_VCZte)
   Dihydroxyvoriconazole [cytosol] -> Dihydroxyvoriconazole [extracellular space]

185. Deoxyribose transport via ABC system (DRIBabc)
   ATP [cytosol] + 2-deoxy-D-ribose [extracellular space] + H2O [cytosol] -> ADP [cytosol] + 2-deoxy-D-ribose [cytosol] + H+ [cytosol] + phosphate [cytosol]
   Genes: HMPREF9476_RS06155 and HMPREF9476_RS06165 and HMPREF9476_RS06160 and HMPREF9476_RS06170
   MetaNetX MNXR53371

186. transport of D-Glucuronate Dextrorphan O-Glucuronide (DXO_GLCt)
   Dextrorphan O-Glucuronide [extracellular space] -> Dextrorphan O-Glucuronide [cytosol]
   Genes: 742739.3.2777_58.peg

187. beta-glucuronidase reaction product export Dextrorphan (DXOte)
   Dextrorphan [cytosol] -> Dextrorphan [extracellular space]

188. D-Lactate Transport via Proton Symport (D_LACt2)
   H+ [extracellular space] + D-lactate [extracellular space] <-> H+ [cytosol] + D-lactate [cytosol]
   MetaNetX MNXR97838

189. transport of D-Glucuronate Efavirenz Glucuronide (EFV_GLCt)
   Efavirenz Glucuronide [extracellular space] -> Efavirenz Glucuronide [cytosol]
   Genes: 742739.3.2777_58.peg

190. beta-glucuronidase reaction product export Efavirenz (EFVte)
   Efavirenz [cytosol] -> Efavirenz [extracellular space]

191. transport of D-Glucuronate Eltrombopag Glucuronide (M2) (ELTR_GLCt)
   Eltrombopag Glucuronide (M2) [extracellular space] -> Eltrombopag Glucuronide (M2) [cytosol]
   Genes: 742739.3.2777_58.peg

192. transport of D-Glucuronate Eltrombopag M3 (Glucuronide Conjugate) (ELTR_M3t)
   Eltrombopag M3 (Glucuronide Conjugate) [extracellular space] -> Eltrombopag M3 (Glucuronide Conjugate) [cytosol]
   Genes: 742739.3.2777_58.peg

193. transport of D-Glucuronate Eltrombopag M4 (Glucuronide Conjugate) (ELTR_M4t)
   Eltrombopag M4 (Glucuronide Conjugate) [extracellular space] -> Eltrombopag M4 (Glucuronide Conjugate) [cytosol]
   Genes: 742739.3.2777_58.peg

194. beta-glucuronidase reaction product export Eltrombopag (ELTRte)
   Eltrombopag [cytosol] -> Eltrombopag [extracellular space]

195. beta-glucuronidase reaction product export estradiol (ESTRADIOLte)
   Estradiol c [cytosol] -> Estradiol c [extracellular space]

196. Transport of estradiol-17-glucuronide (ESTRADIOLup)
   17beta-estradiol 3-glucosiduronic acid [extracellular space] -> 17beta-estradiol 3-glucosiduronic acid [cytosol]
   Genes: 742739.3.2777_58.peg

197. beta-glucuronidase reaction product export estriol (ESTRIOLte)
   Estriol c [cytosol] -> Estriol c [extracellular space]

198. beta-glucuronidase reaction product export estrone (ESTRONEt)
   Estrone cytosol [cytosol] -> Estrone cytosol [extracellular space]

199. Transport of Estrone-3-glucuronide (ESTRONEup)
   estrone 3-glucosiduronic acid [extracellular space] -> estrone 3-glucosiduronic acid [cytosol]
   Genes: 742739.3.2777_58.peg

200. Ethanolamine transport in via proton symport (ETHAt2)
   Ethanolamine [extracellular space] + H+ [extracellular space] -> Ethanolamine [cytosol] + H+ [cytosol]
   Genes: HMPREF9476_RS01645
   MetaNetX MNXR1925

201. ethanol reversible transport via proton symport (ETOHt2r)
   Ethanol [extracellular space] + H+ [extracellular space] <-> Ethanol [cytosol] + H+ [cytosol]

202. transport of D-Glucuronate Ezetimibe Glucuronide (EZTMB_GLCt)
   Ezetimibe Glucuronide [extracellular space] -> Ezetimibe Glucuronide [cytosol]
   Genes: 742739.3.2777_58.peg

203. beta-glucuronidase reaction product export Ezetimibe (EZTMBte)
   Ezetimibe [cytosol] -> Ezetimibe [extracellular space]

204. 5-fluorocytosine transport via Faciliated Diffusion (FCSNt)
   5-Fluorocytosine [extracellular space] <-> 5-Fluorocytosine [cytosol]

205. iron (II) transport via ABC system (FE2abc)
   ATP [cytosol] + Fe2+ [extracellular space] + H2O [cytosol] -> ADP [cytosol] + Fe2+ [cytosol] + H+ [cytosol] + phosphate [cytosol]
   Genes: WP_003477407.1 or HMPREF9476_RS02110 or HMPREF9476_RS06315 or HMPREF9476_RS02685
   MetaNetX MNXR2211

206. iron (III) transport via ABC system (FE3abc), EC 3.6.3.30
   ATP [cytosol] + Fe3+ [extracellular space] + H2O [cytosol] -> ADP [cytosol] + Fe3+ [cytosol] + H+ [cytosol] + phosphate [cytosol]
   MetaNetX MNXR2227

207. Ferrichrome transport via ABC module (FECRMabc)
   ATP [cytosol] + Ferrichrome [extracellular space] + H2O [cytosol] -> ADP [cytosol] + Ferrichrome [cytosol] + H+ [cytosol] + phosphate [cytosol]
   Genes: HMPREF9476_RS01205 and unknown genes
   MetaNetX MNXR2233

208. iron (III) dicitrate transport via ABC system (FEDCabc)
   ATP [cytosol] + 2 Citrate [extracellular space] + Fe3+ [extracellular space] + H2O [cytosol] -> ADP [cytosol] + 2 Citrate [cytosol] + Fe3+ [cytosol] + H+ [cytosol] + phosphate [cytosol]
   Genes: HMPREF9476_RS01120 or HMPREF9476_RS01115
   MetaNetX MNXR2236

209. Folate Transport by ABCa11 (FOLABCCte)
   ATP [cytosol] + Folate [cytosol] + H2O [cytosol] -> ADP [cytosol] + Folate [extracellular space] + H+ [cytosol] + phosphate [cytosol]
   Genes: 742739.3.2425_27.peg

210. formate transport in via proton symport (FORt2r)
   Formate [extracellular space] + H+ [extracellular space] <-> Formate [cytosol] + H+ [cytosol]
   Genes: HMPREF9476_RS14040 or WP_003472995.1
   MetaNetX MNXR2278

211. D-fructose transport via PEP:Pyr PTS (FRUpts)
   D-Fructose [extracellular space] + Phosphoenolpyruvate [cytosol] -> D-Fructose 1-phosphate [cytosol] + Pyruvate [cytosol]
   Genes: HMPREF9476_RS09295 and HMPREF9476_RS09295 and HMPREF9476_RS09295 and unknown gene and HMPREF9476_RS11805
   MetaNetX MNXR82881

212. Transport of D-Fructose via Uniport (FRUt1r)
   D-Fructose [extracellular space] <-> D-Fructose [cytosol]
   MetaNetX MNXR99663

213. fumarate irreversible transport via symport (FUMt2)
   Fumarate [extracellular space] + H+ [extracellular space] -> Fumarate [cytosol] + H+ [cytosol]

214. transport of D-Glucuronate fluvstatin-glucuronide (FVSGLUCt)
   fluvstatin-glucuronide [extracellular space] -> fluvstatin-glucuronide [cytosol]
   Genes: 742739.3.2777_58.peg

215. transport of D-Glucuronate des-isopropyl-dihydro-fluvastatin-tetranor-glucuronide (FVSTETGLUt)
   des-isopropyl-dihydro-fluvastatin-tetranor-glucuronide [extracellular space] -> des-isopropyl-dihydro-fluvastatin-tetranor-glucuronide [cytosol]
   Genes: 742739.3.2777_58.peg

216. beta-glucuronidase reaction product export des-isopropyl-dihydro-fluvastatin-tetranor (FVSTETte)
   des-isopropyl-dihydro-fluvastatin-tetranor [cytosol] -> des-isopropyl-dihydro-fluvastatin-tetranor [extracellular space]

217. beta-glucuronidase reaction product export fluvastatin (FVSte)
   fluvastatin [cytosol] -> fluvastatin [extracellular space]

218. Galactitol transport via PEP:Pyr PTS (GALTpts)
   galactitol [extracellular space] + Phosphoenolpyruvate [cytosol] -> Galactitol 1-phosphate [cytosol] + Pyruvate [cytosol]
   Genes: unknown gene and HMPREF9476_RS11805 and unknown genes
   MetaNetX MNXR2532

219. galacturonate transport in via proton symport (GALURt2r)
   D-Galacturonate [cytosol] + H+ [cytosol] <-> D-Galacturonate [extracellular space] + H+ [extracellular space]
   MetaNetX MNXR93934

220. D-galactose transport via ABC system (GALabc), EC 3.6.3.17
   ATP [cytosol] + D-Galactose [extracellular space] + H2O [cytosol] -> ADP [cytosol] + D-Galactose [cytosol] + H+ [cytosol] + phosphate [cytosol]
   Genes: HMPREF9476_RS04760 and HMPREF9476_RS04755 and HMPREF9476_RS04750
   MetaNetX MNXR50923

221. Galactose Transport (Uniport) (GALt1r)
   D-Galactose [extracellular space] <-> D-Galactose [cytosol]
   MetaNetX MNXR100025

222. D-glucosamine transport via PEP:Pyr PTS (GAMpts)
   D-Glucosamine [extracellular space] + Phosphoenolpyruvate [cytosol] -> D-Glucosamine 6-phosphate [cytosol] + Pyruvate [cytosol]
   Genes: unknown gene and HMPREF9476_RS11805
   MetaNetX MNXR2545

223. Glycoaldehydye reversible transport (GCALDt)
   glycolaldehyde [extracellular space] <-> glycolaldehyde [cytosol]
   MetaNetX MNXR2566

224. transport of D-Glucuronate glucuronide-conjugate of 3-methoxy-acetaminophen (GLC3MEACPt)
   glucuronide-conjugate of 3-methoxy-acetaminophen [extracellular space] -> glucuronide-conjugate of 3-methoxy-acetaminophen [cytosol]
   Genes: 742739.3.2777_58.peg

225. glucuronate transport in via proton symport (GLCURt2r)
   D-glucuronate [extracellular space] + H+ [extracellular space] <-> D-glucuronate [cytosol] + H+ [cytosol]
   MetaNetX MNXR2684

226. D-glucose transport via ABC system (GLCabc), EC 3.6.3.17
   ATP [cytosol] + D-glucose [extracellular space] + H2O [cytosol] -> ADP [cytosol] + D-glucose [cytosol] + H+ [cytosol] + phosphate [cytosol]
   Genes: (unknown gene and HMPREF9476_RS08415 and (HMPREF9476_RS02465 or HMPREF9476_RS03420 or HMPREF9476_RS03435 or HMPREF9476_RS08395 or HMPREF9476_RS04355)) or HMPREF9476_RS11745
   MetaNetX MNXR93922

227. D-glucose transport via PEP:Pyr PTS (GLCpts)
   D-glucose [extracellular space] + Phosphoenolpyruvate [cytosol] -> D-Glucose 6-phosphate [cytosol] + Pyruvate [cytosol]
   Genes: ((HMPREF9476_RS08780 or HMPREF9476_RS15800) and HMPREF9476_RS08780 and HMPREF9476_RS08780) or (HMPREF9476_RS08780 and HMPREF9476_RS11805 and unknown gene and (HMPREF9476_RS15800 or HMPREF9476_RS08780) and HMPREF9476_RS08780) or ((HMPREF9476_RS13515 or HMPREF9476_RS10075) and (HMPREF9476_RS13515 or HMPREF9476_RS10075))
   MetaNetX MNXR93928

228. transport of D-Glucuronate Galantamine Glucuronide (GLTMN_GLCt)
   Galantamine Glucuronide [extracellular space] -> Galantamine Glucuronide [cytosol]
   Genes: 742739.3.2777_58.peg

229. beta-glucuronidase reaction product export Galantamine (GLTMNte)
   Galantamine [cytosol] -> Galantamine [extracellular space]

230. 4-aminobutyrate/glutamate antiport (GLUABUTt7)
   4-Aminobutanoate [cytosol] + L-glutamate [extracellular space] <-> 4-Aminobutanoate [extracellular space] + L-glutamate [cytosol]
   Genes: HMPREF9476_RS08305 or HMPREF9476_RS04545
   MetaNetX MNXR31598

231. L-glutamate transport via proton symport, reversible (GLUt2r)
   L-glutamate [extracellular space] + H+ [extracellular space] <-> L-glutamate [cytosol] + H+ [cytosol]
   Genes: HMPREF9476_RS00915
   MetaNetX MNXR31615

232. Glycyl-L-asparagine transport via ABC system (GLYASNabc)
   ATP [cytosol] + Glycyl-L-asparagine [extracellular space] + H2O [cytosol] -> ADP [cytosol] + Glycyl-L-asparagine [cytosol] + H+ [cytosol] + phosphate [cytosol]
   Genes: HMPREF9476_RS11325 or HMPREF9476_RS11335 or HMPREF9476_RS11330 or (HMPREF9476_RS11260 or HMPREF9476_RS11345)
   MetaNetX MNXR66738

233. Glycyl-L-aspartate transport via ABC system (GLYASPabc)
   ATP [cytosol] + Glycyl-L-aspartate [extracellular space] + H2O [cytosol] -> ADP [cytosol] + Glycyl-L-aspartate [cytosol] + H+ [cytosol] + phosphate [cytosol]
   Genes: HMPREF9476_RS11325 or HMPREF9476_RS11335 or HMPREF9476_RS11330 or (HMPREF9476_RS11345 or HMPREF9476_RS11260)
   MetaNetX MNXR66732

234. Glycine betaine transport via ABC system (GLYBabc)
   ATP [cytosol] + glycine betaine [extracellular space] + H2O [cytosol] -> ADP [cytosol] + glycine betaine [cytosol] + H+ [cytosol] + phosphate [cytosol]
   Genes: HMPREF9476_RS09425 or HMPREF9476_RS09420
   MetaNetX MNXR2744

235. Gly-Cys ABC transporter (GLYCYSabc)
   ATP [cytosol] + Gly-Cys [extracellular space] + H2O [cytosol] -> ADP [cytosol] + Gly-Cys [cytosol] + H+ [cytosol] + phosphate [cytosol]
   Genes: HMPREF9476_RS11325 or HMPREF9476_RS11335 or HMPREF9476_RS11330 or (HMPREF9476_RS11345 or HMPREF9476_RS11260)
   MetaNetX MNXR29608

236. Glycerol Transport via Channel (GLYCt)
   Glycerol [cytosol] <-> Glycerol [extracellular space]
   Genes: HMPREF9476_RS02890 or HMPREF9476_RS12865
   MetaNetX MNXR100343

237. Glycyl-L-glutamine transport via ABC system (GLYGLNabc)
   ATP [cytosol] + Glycyl-L-glutamine [extracellular space] + H2O [cytosol] -> ADP [cytosol] + Glycyl-L-glutamine [cytosol] + H+ [cytosol] + phosphate [cytosol]
   Genes: HMPREF9476_RS11325 or HMPREF9476_RS11335 or HMPREF9476_RS11330 or (HMPREF9476_RS11345 or HMPREF9476_RS11260)
   MetaNetX MNXR66739

238. Glycyl-L-glutamate transport via ABC system (GLYGLUabc)
   ATP [cytosol] + Glycyl-L-glutamate [extracellular space] + H2O [cytosol] -> ADP [cytosol] + Glycyl-L-glutamate [cytosol] + H+ [cytosol] + phosphate [cytosol]
   Genes: HMPREF9476_RS11325 or HMPREF9476_RS11335 or HMPREF9476_RS11330 or (HMPREF9476_RS11260 or HMPREF9476_RS11345)
   MetaNetX MNXR66729

239. Transport of Glycylleucine by the Apical Pept1 Amino Acid Transporters (GLYLEUPEPT1tc)
   Glycylleucine [extracellular space] + H+ [extracellular space] -> Glycylleucine [cytosol] + H+ [cytosol]
   Genes: HMPREF9476_RS11325 or HMPREF9476_RS11335 or HMPREF9476_RS11330 or (HMPREF9476_RS11260 or HMPREF9476_RS11345)
   MetaNetX MNXR100350

240. Glycyl-L-methionine transport via ABC system (GLYMETabc)
   ATP [cytosol] + Glycyl-L-methionine [extracellular space] + H2O [cytosol] -> ADP [cytosol] + Glycyl-L-methionine [cytosol] + H+ [cytosol] + phosphate [cytosol]
   Genes: HMPREF9476_RS11325 or HMPREF9476_RS11335 or HMPREF9476_RS11330 or (HMPREF9476_RS11260 or HMPREF9476_RS11345)
   MetaNetX MNXR66730

241. Glycyl-L-phenylalanine transport via ABC system (GLYPHEabc)
   ATP [cytosol] + Glycylphenylalanine [extracellular space] + H2O [cytosol] -> ADP [cytosol] + Glycylphenylalanine [cytosol] + H+ [cytosol] + phosphate [cytosol]
   Genes: HMPREF9476_RS11325 or HMPREF9476_RS11335 or HMPREF9476_RS11330 or (HMPREF9476_RS11260 or HMPREF9476_RS11345)
   MetaNetX MNXR29610

242. Glycyl-L-proline transport via ABC system (GLYPROabc)
   ATP [cytosol] + Glycylproline [extracellular space] + H2O [cytosol] -> ADP [cytosol] + Glycylproline [cytosol] + H+ [cytosol] + phosphate [cytosol]
   Genes: HMPREF9476_RS11325 or HMPREF9476_RS11335 or HMPREF9476_RS11330 or (HMPREF9476_RS11345 or HMPREF9476_RS11260)
   MetaNetX MNXR27780

243. Glycyl-L-tyrosine transport via ABC system (GLYTYRabc)
   ATP [cytosol] + Glycyl-L-tyrosine [extracellular space] + H2O [cytosol] -> ADP [cytosol] + Glycyl-L-tyrosine [cytosol] + H+ [cytosol] + phosphate [cytosol]
   Genes: HMPREF9476_RS11325 or HMPREF9476_RS11335 or HMPREF9476_RS11330 or (HMPREF9476_RS11260 or HMPREF9476_RS11345)
   MetaNetX MNXR29611

244. transport of D-Glucuronate Gemfibrozil 1-O-Beta-Glucuronide (GMFL_GLCt)
   Gemfibrozil 1-O-Beta-Glucuronide [extracellular space] -> Gemfibrozil 1-O-Beta-Glucuronide [cytosol]
   Genes: 742739.3.2777_58.peg

245. transport of D-Glucuronate M3 Glucuronide (GMFL_MIII_GLCt)
   M3 Glucuronide [extracellular space] -> M3 Glucuronide [cytosol]
   Genes: 742739.3.2777_58.peg

246. beta-glucuronidase reaction product export Gemfibrozil M3 (Benzoic Acid Metabolite) (GMFL_MIIIte)
   Gemfibrozil M3 (Benzoic Acid Metabolite) [cytosol] -> Gemfibrozil M3 (Benzoic Acid Metabolite) [extracellular space]

247. transport of D-Glucuronate M2 Glucuronide (GMFL_MII_GLCt)
   M2 Glucuronide [extracellular space] -> M2 Glucuronide [cytosol]
   Genes: 742739.3.2777_58.peg

248. beta-glucuronidase reaction product export Gemfibrozil M2 (Benzyl Alcohol Metabolite) (GMFL_MIIte)
   Gemfibrozil M2 (Benzyl Alcohol Metabolite) [cytosol] -> Gemfibrozil M2 (Benzyl Alcohol Metabolite) [extracellular space]

249. transport of D-Glucuronate M1 Glucuronide (GMFL_MI_GLCt)
   M1 Glucuronide [extracellular space] -> M1 Glucuronide [cytosol]
   Genes: 742739.3.2777_58.peg

250. beta-glucuronidase reaction product export Gemfibrozil M1 (4-Ring Hydroxylated Metabolite) (GMFL_MIte)
   Gemfibrozil M1 (4-Ring Hydroxylated Metabolite) [cytosol] -> Gemfibrozil M1 (4-Ring Hydroxylated Metabolite) [extracellular space]

251. beta-glucuronidase reaction product export Gemfibrozil (GMFLte)
   Gemfibrozil [cytosol] -> Gemfibrozil [extracellular space]

252. transport of D-Glucuronate glucuronide-thiomethyl-acetaminophen conjugate (GTACMPt)
   glucuronide-thiomethyl-acetaminophen conjugate [extracellular space] -> glucuronide-thiomethyl-acetaminophen conjugate [cytosol]
   Genes: 742739.3.2777_58.peg

253. H2O Transport via Diffusion (H2Ot)
   H2O [extracellular space] <-> H2O [cytosol]
   MetaNetX MNXR98641

254. h2s transport (diffusion) (H2St)
   Hydrogen sulfide [extracellular space] <-> Hydrogen sulfide [cytosol]
   MetaNetX MNXR31666

255. hydrogen transport (H2td)
   Hydrogen [cytosol] <-> Hydrogen [extracellular space]
   MetaNetX MNXR69200

256. Heme transport via ABC system (HEMEti), EC 3.6.3.41
   ATP [cytosol] + H2O [cytosol] + Protoheme [extracellular space] -> ADP [cytosol] + H+ [cytosol] + Protoheme [cytosol] + phosphate [cytosol]
   MetaNetX MNXR76153

257. Histamine transport out via proton symport (HISTAt2)
   H+ [cytosol] + Histamine [cytosol] -> H+ [extracellular space] + Histamine [extracellular space]

258. L-histidine reversible transport via proton symport (HISt2r)
   H+ [extracellular space] + L-histidine [extracellular space] <-> H+ [cytosol] + L-histidine [cytosol]
   MetaNetX MNXR2972

259. transport of D-Glucuronate Hesperetin 3 7-Diglucuronide (HST_37_DIGLCt)
   Hesperetin 3,7-Diglucuronide [extracellular space] -> Hesperetin 3,7-Diglucuronide [cytosol]
   Genes: 742739.3.2777_58.peg

260. transport of D-Glucuronate Hesperetin 3-O-Glucuronide 7-Sulfate (HST_3GLC_7St)
   Hesperetin 3-O-Glucuronide 7-Sulfate [extracellular space] -> Hesperetin 3-O-Glucuronide 7-Sulfate [cytosol]
   Genes: 742739.3.2777_58.peg

261. beta-glucuronidase reaction product export Hesperetin 3-O-Sulfate (HST_3_Ste)
   Hesperetin 3-O-Sulfate [cytosol] -> Hesperetin 3-O-Sulfate [extracellular space]

262. transport of D-Glucuronate Hesperetin 7-O-Glucuronide 3-Sulfate (HST_7GLC_3St)
   Hesperetin 7-O-Glucuronide 3-Sulfate [extracellular space] -> Hesperetin 7-O-Glucuronide 3-Sulfate [cytosol]
   Genes: 742739.3.2777_58.peg

263. beta-glucuronidase reaction product export Hesperetin 7-O-Sulfate (HST_7_Ste)
   Hesperetin 7-O-Sulfate [cytosol] -> Hesperetin 7-O-Sulfate [extracellular space]

264. beta-glucuronidase reaction product export Hesperetin (HSTte)
   Hesperetin [cytosol] -> Hesperetin [extracellular space]

265. Hypoxanthine Transport (HYXNt)
   Hypoxanthine [extracellular space] <-> Hypoxanthine [cytosol]
   Genes: HMPREF9476_RS05890 or HMPREF9476_RS06765
   MetaNetX MNXR100749

266. transport of D-Glucuronate ibuprofen acyl glucuronide (IBUPGLUCt)
   ibuprofen acyl glucuronide [extracellular space] -> ibuprofen acyl glucuronide [cytosol]
   Genes: 742739.3.2777_58.peg

267. beta-glucuronidase reaction product export ibuprofen-S (IBUP_Ste)
   ibuprofen-S [cytosol] -> ibuprofen-S [extracellular space]

268. L-isoleucine reversible transport via proton symport (ILEt2r)
   H+ [extracellular space] + L-isoleucine [extracellular space] <-> H+ [cytosol] + L-isoleucine [cytosol]
   Genes: HMPREF9476_RS00225 or HMPREF9476_RS14650 or HMPREF9476_RS10155
   MetaNetX MNXR3095

269. Transport of L-Isoleucine  via Sodium Symport (ILEt4)
   L-isoleucine [extracellular space] + Sodium [extracellular space] -> L-isoleucine [cytosol] + Sodium [cytosol]
   Genes: 742739.3.2960_27.peg
   MetaNetX MNXR100823

270. transport of D-Glucuronate Indomethacin Glucuronide (IMN_GLCt)
   Indomethacin Glucuronide [extracellular space] -> Indomethacin Glucuronide [cytosol]
   Genes: 742739.3.2777_58.peg

271. beta-glucuronidase reaction product export Indomethacin (IMNte)
   Indomethacin [cytosol] -> Indomethacin [extracellular space]

272. transport of D-Glucuronate Indanyl Glucuronide M1 (INV_M1t)
   Indanyl Glucuronide M1 [extracellular space] -> Indanyl Glucuronide M1 [cytosol]
   Genes: 742739.3.2777_58.peg

273. beta-glucuronidase reaction product export Indinavir (INVte)
   Indinavir [cytosol] -> Indinavir [extracellular space]

274. transport of D-Glucuronate Isosorbide 5-Mononitrate 2-Beta-D-Glucuronide (ISOSORBIDE_5MN_GLCt)
   Isosorbide 5-Mononitrate 2-Beta-D-Glucuronide [extracellular space] -> Isosorbide 5-Mononitrate 2-Beta-D-Glucuronide [cytosol]
   Genes: 742739.3.2777_58.peg

275. beta-glucuronidase reaction product export Isosorbide 5-Mononitrate (ISOSORBIDE_5MNte)
   Isosorbide 5-Mononitrate [cytosol] -> Isosorbide 5-Mononitrate [extracellular space]

276. transport of D-Glucuronate Ketoprofen Glucuronide (KPROFEN_GLCt)
   Ketoprofen Glucuronide [extracellular space] -> Ketoprofen Glucuronide [cytosol]
   Genes: 742739.3.2777_58.peg

277. beta-glucuronidase reaction product export Ketoprofen (2-(3-Benzoylphenyl)Propionic Acid) (KPROFENte)
   Ketoprofen (2-(3-Benzoylphenyl)Propionic Acid) [cytosol] -> Ketoprofen (2-(3-Benzoylphenyl)Propionic Acid) [extracellular space]

278. Lactulose transport via proton symport (LACTLt)
   H+ [extracellular space] + Lactulose [extracellular space] <-> H+ [cytosol] + Lactulose [cytosol]

279. Lithocholate exporter (LCAT)
   lithocholate [cytosol] + H+ [cytosol] <-> lithocholate [extracellular space] + H+ [extracellular space]

280. lactose transport via ABC system (import) (LCTSabc)
   ATP [cytosol] + H2O [cytosol] + Lactose [extracellular space] -> ADP [cytosol] + H+ [cytosol] + Lactose [cytosol] + phosphate [cytosol]
   MetaNetX MNXR3207

281. L-leucine reversible transport via proton symport (LEUt2r)
   H+ [extracellular space] + L-leucine [extracellular space] <-> H+ [cytosol] + L-leucine [cytosol]
   Genes: HMPREF9476_RS14650 or HMPREF9476_RS10155 or HMPREF9476_RS00225
   MetaNetX MNXR3223

282. Transport of L-Leucine via Sodium Symport (LEUt4)
   L-leucine [extracellular space] + Sodium [extracellular space] -> L-leucine [cytosol] + Sodium [cytosol]
   Genes: 742739.3.2960_27.peg
   MetaNetX MNXR101056

283. beta-glucuronidase reaction product export Losartan-E3174/ losartan-M6 (LST4EXPte)
   Losartan-E3174/ losartan-M6 [cytosol] -> Losartan-E3174/ losartan-M6 [extracellular space]

284. transport of D-Glucuronate Losartan-N1-glucuronide (LSTN1GLUCt)
   Losartan-N1-glucuronide [extracellular space] -> Losartan-N1-glucuronide [cytosol]
   Genes: 742739.3.2777_58.peg

285. transport of D-Glucuronate Losartan-M4 (glucuronide derivative) (LSTNM4t)
   Losartan-M4 (glucuronide derivative) [extracellular space] -> Losartan-M4 (glucuronide derivative) [cytosol]
   Genes: 742739.3.2777_58.peg

286. transport of D-Glucuronate Losartan-N2-glucuronide / Losartan-M7 (LSTNM7t)
   Losartan-N2-glucuronide / Losartan-M7 [extracellular space] -> Losartan-N2-glucuronide / Losartan-M7 [cytosol]
   Genes: 742739.3.2777_58.peg

287. beta-glucuronidase reaction product export Losartan (LSTNte)
   Losartan [cytosol] -> Losartan [extracellular space]

288. L-Lactate Reversible Transport via Proton Symport (L_LACt2r)
   H+ [extracellular space] + L-lactate [extracellular space] <-> H+ [cytosol] + L-lactate [cytosol]
   Genes: HMPREF9476_RS10840
   MetaNetX MNXR101277

289. maltohexaose transport via ABC system (MALTHXabc)
   ATP [cytosol] + H2O [cytosol] + Maltohexaose [extracellular space] -> ADP [cytosol] + H+ [cytosol] + Maltohexaose [cytosol] + phosphate [cytosol]
   Genes: HMPREF9476_RS11730 or HMPREF9476_RS11725 or HMPREF9476_RS11735
   MetaNetX MNXR55687

290. Maltotriose transport via ABC system (MALTTRabc), EC 3.6.3
   ATP [cytosol] + H2O [cytosol] + maltotriose [extracellular space] -> ADP [cytosol] + H+ [cytosol] + maltotriose [cytosol] + phosphate [cytosol]
   Genes: HMPREF9476_RS11735 and HMPREF9476_RS11730 and unknown gene and HMPREF9476_RS11725
   MetaNetX MNXR55689

291. maltose transport via ABC system (MALTabc), EC 3.6.3.19
   ATP [cytosol] + H2O [cytosol] + Maltose [extracellular space] -> ADP [cytosol] + H+ [cytosol] + Maltose [cytosol] + phosphate [cytosol]
   Genes: ((HMPREF9476_RS04355 or HMPREF9476_RS08395 or HMPREF9476_RS03435 or HMPREF9476_RS03420 or HMPREF9476_RS02465) and HMPREF9476_RS08415 and unknown gene) or HMPREF9476_RS11745 or (HMPREF9476_RS11735 and HMPREF9476_RS11730 and HMPREF9476_RS11725)
   MetaNetX MNXR3403

292. maltose transport via PEP:Pyr PTS (MALTpts)
   Maltose [extracellular space] + Phosphoenolpyruvate [cytosol] -> Maltose 6-phosphate [cytosol] + Pyruvate [cytosol]
   Genes: (HMPREF9476_RS13515 or HMPREF9476_RS10075) and HMPREF9476_RS11805 and unknown gene and (HMPREF9476_RS13515 or HMPREF9476_RS10075)
   MetaNetX MNXR3404

293. mannotriose transport via ABC transporter (MANTRabc)
   ATP [cytosol] + H2O [cytosol] + mannotriose (beta-1,4) [extracellular space] -> ADP [cytosol] + H+ [cytosol] + mannotriose (beta-1,4) [cytosol] + phosphate [cytosol]

294. mannose transport via ABC transporter (MANabc)
   ATP [cytosol] + H2O [cytosol] + D-Mannose [extracellular space] -> ADP [cytosol] + H+ [cytosol] + D-Mannose [cytosol] + phosphate [cytosol]

295. D-mannose transport via PEP:Pyr PTS (MANpts)
   D-Mannose [extracellular space] + Phosphoenolpyruvate [cytosol] -> D-Mannose 6-phosphate [cytosol] + Pyruvate [cytosol]
   Genes: (HMPREF9476_RS05325 or HMPREF9476_RS01260) or (HMPREF9476_RS01250 and unknown gene and HMPREF9476_RS11805 and HMPREF9476_RS01250 and HMPREF9476_RS01255)
   MetaNetX MNXR3429

296. transport of D-Glucuronate Midazolam-glucuronide (MDZGLCt)
   Midazolam-Glucuronide [extracellular space] -> Midazolam-Glucuronide [cytosol]
   Genes: 742739.3.2777_58.peg

297. transport of D-Glucuronate Midazolam Glucuronide (MDZ_GLCt)
   Midazolam Glucuronide [extracellular space] -> Midazolam Glucuronide [cytosol]
   Genes: 742739.3.2777_58.peg

298. beta-glucuronidase reaction product export Midazolam (MDZte)
   Midazolam [cytosol] -> Midazolam [extracellular space]

299. Melibiose transport in via symport, reversible (MELIBt2r)
   H+ [extracellular space] + Melibiose [extracellular space] <-> H+ [cytosol] + Melibiose [cytosol]
   Genes: HMPREF9476_RS13730 or HMPREF9476_RS00955
   MetaNetX MNXR3479

300. L-methionyl-L-alanine transport via ABC system (METALAabc)
   ATP [cytosol] + H2O [cytosol] + L-methionyl-L-alanine [extracellular space] -> ADP [cytosol] + H+ [cytosol] + L-methionyl-L-alanine [cytosol] + phosphate [cytosol]
   Genes: HMPREF9476_RS11325 or HMPREF9476_RS11335 or HMPREF9476_RS11330 or (HMPREF9476_RS11260 or HMPREF9476_RS11345)
   MetaNetX MNXR79907

301. L-methionine transport via ABC system (METabc)
   ATP [cytosol] + H2O [cytosol] + L-methionine [extracellular space] -> ADP [cytosol] + H+ [cytosol] + L-methionine [cytosol] + phosphate [cytosol]
   Genes: 742739.3.1244_27.peg or 742739.3.1245_26.peg
   MetaNetX MNXR3503

302. L-methionine reversible transport via proton symport (METt2r)
   H+ [extracellular space] + L-methionine [extracellular space] <-> H+ [cytosol] + L-methionine [cytosol]
   Genes: 742739.3.2368.peg

303. transport of D-Glucuronate Misonidazole Glucuronide (MISO_GLCt)
   Misonidazole Glucuronide [extracellular space] -> Misonidazole Glucuronide [cytosol]
   Genes: 742739.3.2777_58.peg

304. beta-glucuronidase reaction product export Misonidazole (MISOte)
   Misonidazole [cytosol] -> Misonidazole [extracellular space]

305. Menaquinone secretion (menaquinone 7) (MK7te)
   Menaquinone 7 [extracellular space] -> Menaquinone 7 [cytosol]
   MetaNetX MNXR80882

306. Facilitated Diffusion via Aquaporin into Extracellular Space (MMAt2e)
   methylammonium [cytosol] <-> methylammonium [extracellular space]

307. mannitol transport via PEP:Pyr PTS (MNLpts)
   D-Mannitol [extracellular space] + Phosphoenolpyruvate [cytosol] -> D-Mannitol 1-phosphate [cytosol] + Pyruvate [cytosol]
   Genes: unknown gene and HMPREF9476_RS11805 and unknown genes
   MetaNetX MNXR38088

308. manganese transport in via proton symport (MNt2)
   H+ [extracellular space] + Mn2+ [extracellular space] -> H+ [cytosol] + Mn2+ [cytosol]
   MetaNetX MNXR69476

309. transport of D-Glucuronate Morphine 3-Glucuronide (MRPHN_3GLCt)
   Morphine 3-Glucuronide [extracellular space] -> Morphine 3-Glucuronide [cytosol]
   Genes: 742739.3.2777_58.peg

310. transport of D-Glucuronate Morphine 6-Glucuronide (MRPHN_6GLCt)
   Morphine 6-Glucuronide [extracellular space] -> Morphine 6-Glucuronide [cytosol]
   Genes: 742739.3.2777_58.peg

311. beta-glucuronidase reaction product export Morphine (MRPHNte)
   Morphine [cytosol] -> Morphine [extracellular space]

312. transport of D-Glucuronate Metronidazole Beta-D-Glucuronide (MTZ_GLCt)
   Metronidazole Beta-D-Glucuronide [extracellular space] -> Metronidazole Beta-D-Glucuronide [cytosol]
   Genes: 742739.3.2777_58.peg

313. beta-glucuronidase reaction product export Metronidazole (MTZte)
   Metronidazole [cytosol] -> Metronidazole [extracellular space]

314. Nicotinic acid transport by proton symport reversible (NACt2r)
   H+ [cytosol] + Nicotinate [cytosol] <-> H+ [extracellular space] + Nicotinate [extracellular space]

315. Transport of Ammonium ion (NH4tb), EC 3.2.1.18
   Ammonium [extracellular space] <-> Ammonium [cytosol]
   MetaNetX MNXR82602

316. NMN permease (NMNP)
   NMN [extracellular space] -> NMN [cytosol]
   Genes: 742739.3.2095_8.peg
   MetaNetX MNXR3830

317. nitrate transport in via proton symport (NO3t2)
   H+ [extracellular space] + Nitrate [extracellular space] -> H+ [cytosol] + Nitrate [cytosol]
   Genes: HMPREF9476_RS11350
   MetaNetX MNXR3846

318. nitrate transport in via nitrite antiport (NO3t7)
   Nitrite [cytosol] + Nitrate [extracellular space] -> Nitrite [extracellular space] + Nitrate [cytosol]
   Genes: 742739.3.2324_15.peg

319. transport of D-Glucuronate Nisoldipine (M5) Glucuronide (NSLDP_M5_GLCt)
   Nisoldipine (M5) Glucuronide [extracellular space] -> Nisoldipine (M5) Glucuronide [cytosol]
   Genes: 742739.3.2777_58.peg

320. beta-glucuronidase reaction product export Nisoldipine (M5) (NSLDP_M5te)
   Nisoldipine (M5) [cytosol] -> Nisoldipine (M5) [extracellular space]

321. transport of D-Glucuronate Norverapamil Glucuronide (NVERP_GLCt)
   Norverapamil Glucuronide [extracellular space] -> Norverapamil Glucuronide [cytosol]
   Genes: 742739.3.2777_58.peg

322. beta-glucuronidase reaction product export Norverapamil (NVERPte)
   Norverapamil [cytosol] -> Norverapamil [extracellular space]

323. transport of D-Glucuronate N-Hydroxylated Phenacetin Glucuronide (N_OH_PHTN_GLCt)
   N-Hydroxylated Phenacetin Glucuronide [extracellular space] -> N-Hydroxylated Phenacetin Glucuronide [cytosol]
   Genes: 742739.3.2777_58.peg

324. beta-glucuronidase reaction product export N-Hydroxylated Phenacetin (N_OH_PHTNte)
   N-Hydroxylated Phenacetin [cytosol] -> N-Hydroxylated Phenacetin [extracellular space]